Organism: Calamus simplicifolius
Source: MapMan bin assignment (PLAZA 5.0)

Genes assigned to this bin (4):
CALSI_Maker00021395 CALSI_Maker00026660 CALSI_Maker00037353 CALSI_Maker00049843

MapMan bin: Protein homeostasis > ubiquitin-proteasome system > ubiquitin-fold protein deconjugation > ubiquitin deconjugation > UBP deubiquitinase activities > deubiquitinase (UBP3-4)
Identifier: 19.2.3.1.1.2
Parent bin: Protein homeostasis > ubiquitin-proteasome system > ubiquitin-fold protein deconjugation > ubiquitin deconjugation > UBP deubiquitinase activities
